Glycolysis in Legionella pneumophila sub pneumophila Philadelphia 1

Genome GCF_000008485.1 (Gammaproteobacteria); 11 of 18 orthologous groups present.

- Glk, Glucokinase (COG0837; EC 2.7.1.2): LPG_RS02100 (WP_011945597.1, 331 aa)
  D-glucose + ATP = D-glucose 6-phosphate + ADP + H(+)
- Pgi, Glucose-6-phosphate isomerase (COG0166; EC 5.3.1.9): LPG_RS03765 (WP_025862603.1, 494 aa)
  alpha-D-glucose 6-phosphate = beta-D-fructose 6-phosphate
- PfkA, 6-phosphofructokinase, ATP- or PPi-dependent (COG0205; EC 2.7.1.11;EC 2.7.1.90): LPG_RS09595 (WP_010947630.1, 414 aa)
  beta-D-fructose 6-phosphate + ATP = beta-D-fructose 1,6-bisphosphate + ADP + H(+); beta-D-fructose 6-phosphate + diphosphate = beta-D-fructose 1,6-bisphosphate + phosphate + H(+)
- RbsK, 6-phosphofructokinase, ribokinase family (COG0524; EC 2.7.1.11): LPG_RS08270 (WP_010947378.1, 628 aa)
  beta-D-fructose 6-phosphate + ATP = beta-D-fructose 1,6-bisphosphate + ADP + H(+)
- Fba1, Fructose bisphosphate aldolase, class I (COG3588; EC 4.1.2.13): LPG_RS02345 (WP_010946219.1, 336 aa)
  beta-D-fructose 1,6-bisphosphate = D-glyceraldehyde 3-phosphate + dihydroxyacetone phosphate
- TpiA, Triosephosphate isomerase (COG0149; EC 5.3.1.1): LPG_RS14085 (WP_010948480.1, 249 aa)
  D-glyceraldehyde 3-phosphate = dihydroxyacetone phosphate
- GapA, Glyceraldehyde-3-phosphate dehydrogenase (COG0057; EC 1.2.1.12): LPG_RS00705 (WP_015444943.1, 330 aa)
  D-glyceraldehyde 3-phosphate + phosphate + NAD(+) = (2R)-3-phospho-glyceroyl phosphate + NADH + H(+)
- Pgk, 3-phosphoglycerate kinase (COG0126; EC 2.7.2.3): LPG_RS00700 (WP_010945898.1, 396 aa)
  (2R)-3-phosphoglycerate + ATP = (2R)-3-phospho-glyceroyl phosphate + ADP
- GpmI, Phosphoglycerate mutase, BPG-independent (COG0696; EC 5.4.2.12): LPG_RS02495 (WP_010946249.1, 514 aa)
  (2R)-2-phosphoglycerate = (2R)-3-phosphoglycerate
- Eno, Enolase (COG0148; EC 4.2.1.11): LPG_RS10225 (WP_010947753.1, 422 aa)
  (2R)-2-phosphoglycerate = phosphoenolpyruvate + H2O
- PykF, Pyruvate kinase (COG0469; EC 2.7.1.40): LPG_RS00695 (WP_010945897.1, 474 aa)
  pyruvate + ATP = phosphoenolpyruvate + ADP + H(+)
Not found in this genome: Hxk (COG5026), OxdD (COG2140), Pfk2 (COG4809), Fba (COG0191), FbaB (COG1830), GpmA (COG0588), ApgM (COG3635)
